Organism: Erigeron canadensis
Source: MapMan bin assignment (PLAZA 5.0)

Genes assigned to this bin (1):
- ECA232G4161

MapMan bin: RNA processing > messenger ribonucleoparticle (mRNP) export > TREX/THO mRNP trafficking complex > THO subcomplex > component THOC6
Identifier: 16.10.1.1.5
Parent bin: RNA processing > messenger ribonucleoparticle (mRNP) export > TREX/THO mRNP trafficking complex > THO subcomplex
